# Lipid metabolism > fatty acid biosynthesis > acetyl-CoA carboxylation > polymeric acetyl-CoA carboxylase complex > BC-BCCP-BADC subcomplex

Organism: Vaccinium macrocarpon
Source: MapMan bin assignment (PLAZA 5.0)

Lipid metabolism > fatty acid biosynthesis > acetyl-CoA carboxylation > polymeric acetyl-CoA carboxylase complex > BC-BCCP-BADC subcomplex > biotin carboxyl carrier subunit (BCCP) (2):
- vmacro16508
- vmacro17596

Lipid metabolism > fatty acid biosynthesis > acetyl-CoA carboxylation > polymeric acetyl-CoA carboxylase complex > BC-BCCP-BADC subcomplex > regulatory subunit (BADC) (4):
- vmacro06939
- vmacro18963
- vmacro09993
- vmacro22321

Identifier: 5.1.3.2.3
Parent bin: Lipid metabolism > fatty acid biosynthesis > acetyl-CoA carboxylation > polymeric acetyl-CoA carboxylase complex
Child terms with annotated genes: Lipid metabolism > fatty acid biosynthesis > acetyl-CoA carboxylation > polymeric acetyl-CoA carboxylase complex > BC-BCCP-BADC subcomplex > biotin carboxyl carrier subunit (BCCP) (2); Lipid metabolism > fatty acid biosynthesis > acetyl-CoA carboxylation > polymeric acetyl-CoA carboxylase complex > BC-BCCP-BADC subcomplex > regulatory subunit (BADC) (4)
